Organism: Nanchangia anserum C64, genome GCF_015240065.1 (Actinomycetota); 1 of 9 orthologous groups of one pathway present.

- LpxP, Palmitoleoyl-ACP: Kdo2-lipid-IV acyltransferase (COG1560; EC 2.3.1.242): H8R18_RS04130 (WP_191070851.1, 307 aa)
Not found in this genome: LpxA (COG1043), LpxC (COG0774), LpxD (COG1044), LpxB (COG0763), LpxK (COG1663), KdsA (COG2877), KdsB (COG1212), KdtA (COG1519)

Pathway or system: Lipid A biosynthesis.
